Clusters of the STRING functional association network
Organism: Acinetobacter indicus
Each line gives the genes, then the name.

CTZ23_12105, hemF, hemN, hemE, hemH -> Heme biosynthetic process
rpsF, rpsR, rplI, rpmG, rpmB -> Mixed, incl. L28p-like, and Zinc-binding ribosomal protein
CTZ23_13980, CTZ23_13985, CTZ23_13990, CTZ23_14005, CTZ23_14010, CTZ23_14020 -> Mixed, incl. Positive regulation of locomotion, and Regulation of lipid biosynthetic process
CTZ23_02840, CTZ23_13740, CTZ23_13570, CTZ23_13560, CTZ23_14965, CTZ23_07535, GCA_001922645_00543, CTZ23_09825, GCA_001922645_00653, CTZ23_03585, CTZ23_08255, CTZ23_08200, CTZ23_06545, CTZ23_06540, CTZ23_06535, CTZ23_12095, CTZ23_12245, filE, CTZ23_12255, CTZ23_12260, CTZ23_12265, CTZ23_12270, CTZ23_14730, CTZ23_12040, CTZ23_03670, CTZ23_05895, CTZ23_05355, CTZ23_05350, CTZ23_00410, CTZ23_00415, CTZ23_00420, CTZ23_00425, GCA_001922645_01857, CTZ23_03180, CTZ23_03215, CTZ23_12810, CTZ23_12815, CTZ23_12820, CTZ23_04105, CTZ23_13430, CTZ23_13155, CTZ23_13150, CTZ23_00545, CTZ23_00700, CTZ23_00705, CTZ23_00735, CTZ23_01240, CTZ23_01245, CTZ23_12400, CTZ23_12395, CTZ23_02100, rrtA, CTZ23_02110, CTZ23_02380, CTZ23_02385 -> Mostly uncharacterized, incl. Channel activity, and Peptidoglycan binding
CTZ23_02840, CTZ23_13740, CTZ23_13570, CTZ23_13560, CTZ23_14965, CTZ23_07535, GCA_001922645_00543, CTZ23_09825, GCA_001922645_00653, CTZ23_03585, CTZ23_08255, CTZ23_08200, CTZ23_06545, CTZ23_06540, CTZ23_06535, CTZ23_12095, CTZ23_12245, filE, CTZ23_12255, CTZ23_12260, CTZ23_12265, CTZ23_12270, CTZ23_14730, CTZ23_12040, CTZ23_03670, CTZ23_05895, CTZ23_05355, CTZ23_05350, CTZ23_03180, CTZ23_03215, CTZ23_04105, CTZ23_13430, CTZ23_13155, CTZ23_13150, CTZ23_00545, CTZ23_00700, CTZ23_00705, CTZ23_00735, CTZ23_01240, CTZ23_01245, CTZ23_12400, CTZ23_12395, CTZ23_02100, rrtA, CTZ23_02110, CTZ23_02380, CTZ23_02385 -> Mostly uncharacterized, incl. Channel activity, and Peptidoglycan binding
CTZ23_02840, CTZ23_13740, CTZ23_13570, CTZ23_13560, CTZ23_14965, CTZ23_07535, GCA_001922645_00543, CTZ23_09825, GCA_001922645_00653, CTZ23_03585, CTZ23_08255, CTZ23_08200, CTZ23_06545, CTZ23_06540, CTZ23_06535, CTZ23_12095, CTZ23_14730, CTZ23_12040, CTZ23_03670, CTZ23_05895, CTZ23_05355, CTZ23_05350, CTZ23_03180, CTZ23_03215, CTZ23_04105, CTZ23_13430, CTZ23_13155, CTZ23_13150, CTZ23_00545, CTZ23_00700, CTZ23_00705, CTZ23_01240, CTZ23_01245, CTZ23_02100, rrtA, CTZ23_02110, CTZ23_02380, CTZ23_02385 -> Mostly uncharacterized, incl. Peptidoglycan binding, and Putative general bacterial porin
CTZ23_02840, CTZ23_13740, CTZ23_13570, CTZ23_13560, CTZ23_14965, CTZ23_07535, GCA_001922645_00543, CTZ23_09825, GCA_001922645_00653, CTZ23_03585, CTZ23_08255, CTZ23_08200, CTZ23_12095, CTZ23_14730, CTZ23_12040, CTZ23_03670, CTZ23_05895, CTZ23_05355, CTZ23_05350, CTZ23_03180, CTZ23_03215, CTZ23_04105, CTZ23_13430, CTZ23_13155, CTZ23_13150, CTZ23_00545, CTZ23_00700, CTZ23_00705, CTZ23_01240, CTZ23_01245, CTZ23_02110, CTZ23_02380, CTZ23_02385 -> Mostly uncharacterized, incl. Peptidoglycan binding, and Putative general bacterial porin
CTZ23_02840, CTZ23_13570, CTZ23_13560, CTZ23_14965, GCA_001922645_00543, CTZ23_03585, CTZ23_08255, CTZ23_12095, CTZ23_12040, CTZ23_03670, CTZ23_05895, CTZ23_03180, CTZ23_03215, CTZ23_13430, CTZ23_13155, CTZ23_13150, CTZ23_00705, CTZ23_01240, CTZ23_01245, CTZ23_02110, CTZ23_02380, CTZ23_02385 -> Mostly uncharacterized, incl. Peptidoglycan binding, and Organelle inner membrane
CTZ23_02840, CTZ23_13570, CTZ23_13560, GCA_001922645_00543, CTZ23_08255, CTZ23_12095, CTZ23_03670, CTZ23_05895, CTZ23_03215, CTZ23_13155, CTZ23_13150 -> Mixed, incl. Peptidoglycan binding, and Long-chain fatty acid transporting porin activity
CTZ23_12095, CTZ23_05895, CTZ23_03215, CTZ23_13155, CTZ23_13150 -> Peptidoglycan binding, and Biological process involved in symbiotic interaction
CTZ23_14965, CTZ23_12040, CTZ23_03180, CTZ23_13430, CTZ23_00705, CTZ23_01240, CTZ23_01245, CTZ23_02110, CTZ23_02380, CTZ23_02385 -> Mixed, incl. Organelle inner membrane, and DNA binding HTH domain, AraC-type
CTZ23_14965, CTZ23_03180, CTZ23_02110, CTZ23_02380, CTZ23_02385 -> Mixed, incl. Organelle inner membrane, and Tripartite ATP-independent periplasmic transporter, DctM component
CTZ23_13740, CTZ23_07535, CTZ23_09825, GCA_001922645_00653, CTZ23_08200, CTZ23_14730, CTZ23_05355, CTZ23_05350, CTZ23_04105, CTZ23_00545, CTZ23_00700 -> Mostly uncharacterized, incl. MFS_1 like family, and GAF-like domain superfamily
GCA_001922645_00653, CTZ23_14730, CTZ23_04105, CTZ23_00545, CTZ23_00700 -> Mixed, incl. Putative general bacterial porin, and Outer membrane porin, OprD family
CTZ23_12245, filE, CTZ23_12255, CTZ23_12260, CTZ23_12265 -> Outer membrane protein transport protein (OMPP1/FadL/TodX), and Signal
CTZ23_00410, CTZ23_00415, CTZ23_00420, CTZ23_00425, GCA_001922645_01857 -> Mixed, incl. MatE, and Cytoskeleton
CTZ23_04710, yejB, CTZ23_04720, CTZ23_04725, CTZ23_04730 -> Peptide transport
CTZ23_01720, CTZ23_01715, CTZ23_01710, CTZ23_01705, CTZ23_01695 -> Mixed, incl. AI-2E family transporter, and NUBPL iron-transfer P-loop NTPase
CTZ23_06180, CTZ23_06175, CTZ23_06165, CTZ23_06160, CTZ23_06155 -> Mixed, incl. DUF218 domain, and Thioesterase-like superfamily
CTZ23_11095, fur, CTZ23_14615, CTZ23_14620, CTZ23_14625, znuC, CTZ23_14635, CTZ23_05215, CTZ23_05200, CTZ23_13440 -> Mixed, incl. Response to zinc ion, and Zinc ion transport
fur, CTZ23_14620, CTZ23_14625, znuC, CTZ23_14635 -> Response to zinc ion, and Zinc ion transport
CTZ23_11095, CTZ23_14615, CTZ23_05215, CTZ23_05200, CTZ23_13440 -> Mixed, incl. Uncharacterised protein family (UPF0149), and Proton-transporting ATP synthase complex, coupling factor F(o)
CTZ23_09660, CTZ23_12910, CTZ23_12915, CTZ23_12920, CTZ23_12945, CTZ23_12950, miaB, CTZ23_12960, ybeY, CTZ23_12970, CTZ23_10220, CTZ23_10310, CTZ23_10320 -> Mixed, incl. Protein of unknown function (DUF2789), and RNA phosphodiester bond hydrolysis, endonucleolytic
CTZ23_12945, CTZ23_12950, miaB, CTZ23_12960, ybeY, CTZ23_12970 -> Mixed, incl. RNA phosphodiester bond hydrolysis, endonucleolytic, and TRAM domain
sppA, CTZ23_10085, CTZ23_13515, CTZ23_13510, CTZ23_00570, CTZ23_01260, CTZ23_01265 -> Mixed, incl. Domain of unknown function DUF2147, and Thioesterase domain
GCA_001922645_00001, CTZ23_03090, CTZ23_03075, CTZ23_03070, CTZ23_03065, CTZ23_03050, GCA_001922645_00106, lpxO, CTZ23_13775, CTZ23_14960, CTZ23_04745, CTZ23_04750, CTZ23_01535, GCA_001922645_00940, GCA_001922645_01308, pgaB, GCA_001922645_01457, GCA_001922645_01458, GCA_001922645_01497, CTZ23_06265, CTZ23_05440, CTZ23_05430, CTZ23_05370, CTZ23_05365, CTZ23_05360, CTZ23_05165, CTZ23_04965, CTZ23_03175, CTZ23_12995, CTZ23_07160, CTZ23_07185, GCA_001922645_02301, GCA_001922645_02302, GCA_001922645_02303, GCA_001922645_02304, GCA_001922645_02305, CTZ23_04290, CTZ23_04285, CTZ23_04255, pgaD, pgaC, pgaB-2, pgaA, CTZ23_13330, CTZ23_13325, GCA_001922645_02682, GCA_001922645_02697, CTZ23_00795, CTZ23_01190, CTZ23_01195, CTZ23_01280, CTZ23_01285, CTZ23_01300, GCA_001922645_03063, GCA_001922645_03064, GCA_001922645_03065 -> Mostly uncharacterized, incl. Siderophore transport, and Cell-substrate adhesion
CTZ23_03090, CTZ23_03075, CTZ23_03070, CTZ23_03065, CTZ23_03050, GCA_001922645_00106, lpxO, CTZ23_13775, CTZ23_14960, CTZ23_04745, CTZ23_04750, CTZ23_01535, GCA_001922645_00940, GCA_001922645_01308, pgaB, GCA_001922645_01457, GCA_001922645_01458, GCA_001922645_01497, CTZ23_06265, CTZ23_05440, CTZ23_04965, CTZ23_03175, CTZ23_12995, CTZ23_07160, GCA_001922645_02301, GCA_001922645_02302, GCA_001922645_02303, GCA_001922645_02304, GCA_001922645_02305, CTZ23_04290, CTZ23_04285, CTZ23_04255, pgaD, pgaC, pgaB-2, pgaA, CTZ23_13330, CTZ23_13325, GCA_001922645_02682, CTZ23_00795, CTZ23_01190, CTZ23_01195, CTZ23_01280, CTZ23_01285, CTZ23_01300, GCA_001922645_03063, GCA_001922645_03064, GCA_001922645_03065 -> Mostly uncharacterized, incl. Siderophore transport, and Cell-substrate adhesion
CTZ23_03090, CTZ23_03075, CTZ23_03070, CTZ23_03065, CTZ23_03050, GCA_001922645_00106, lpxO, CTZ23_13775, CTZ23_14960, CTZ23_04745, CTZ23_04750, CTZ23_01535, GCA_001922645_00940, GCA_001922645_01308, CTZ23_05440, CTZ23_04965, CTZ23_03175, CTZ23_12995, CTZ23_07160, GCA_001922645_02301, GCA_001922645_02302, GCA_001922645_02303, GCA_001922645_02304, GCA_001922645_02305, CTZ23_04290, CTZ23_04285, CTZ23_04255, GCA_001922645_02682, CTZ23_00795, CTZ23_01190, CTZ23_01195, GCA_001922645_03063, GCA_001922645_03064, GCA_001922645_03065 -> Mostly uncharacterized, incl. Siderophore transport, and Domain of unknown function (DUF1911)
CTZ23_03090, CTZ23_03075, CTZ23_03070, CTZ23_03065, CTZ23_03050, lpxO, CTZ23_13775, CTZ23_14960, CTZ23_04745, CTZ23_04750, CTZ23_01535, GCA_001922645_00940, GCA_001922645_01308, CTZ23_04965, CTZ23_03175, CTZ23_12995, CTZ23_07160, GCA_001922645_02301, GCA_001922645_02302, GCA_001922645_02303, GCA_001922645_02304, GCA_001922645_02305, CTZ23_04255, GCA_001922645_02682, CTZ23_00795, CTZ23_01190, CTZ23_01195 -> Mostly uncharacterized, incl. Domain of unknown function (DUF1911), and Outer membrane porin, OprD family
CTZ23_03090, lpxO, CTZ23_13775, CTZ23_14960, CTZ23_04745, CTZ23_04750, CTZ23_01535, GCA_001922645_00940, GCA_001922645_01308, CTZ23_04965, CTZ23_03175, CTZ23_12995, CTZ23_07160, GCA_001922645_02301, GCA_001922645_02302, GCA_001922645_02303, GCA_001922645_02304, GCA_001922645_02305, GCA_001922645_02682 -> Mixed, incl. Domain of unknown function (DUF1911), and Outer membrane porin, OprD family
CTZ23_03090, GCA_001922645_01308, CTZ23_03175, CTZ23_07160, GCA_001922645_02301, GCA_001922645_02682 -> Mixed, incl. Outer membrane porin, OprD family, and L-amino-acid oxidase activity
CTZ23_14960, CTZ23_01535, GCA_001922645_00940, CTZ23_04965, CTZ23_12995 -> Mixed, incl. OmpW family, and Protein glycosylation
GCA_001922645_00106, CTZ23_05440, CTZ23_04290, CTZ23_04285, GCA_001922645_03063, GCA_001922645_03064, GCA_001922645_03065 -> TonB dependent receptor, and Phosphopantetheine attachment site
pgaB, GCA_001922645_01457, GCA_001922645_01458, pgaD, pgaC, pgaB-2, pgaA -> Mixed, incl. PgaD-like protein, and Hypothetical glycosyl hydrolase family 13
GCA_001922645_00001, CTZ23_05430, CTZ23_05370, CTZ23_05365, CTZ23_05360, CTZ23_05165 -> Mixed, incl. These sequences are functionally identified as members of the adenylate cyclase family, which catalyses the conversion of ATP to 3,5-cyclic AMP and pyrophosphate. Six distinct non-homologous classes of AC have been identified. The structure of ..., and cob(I)yrinic acid a,c-diamide adenosyltransferase activity
GCA_001922645_00143, GCA_001922645_00144, GCA_001922645_00145, CTZ23_11240, CTZ23_11245 -> Mixed, incl. RNA repair, and Protein of unknown function (DUF559)
CTZ23_14390, GCA_001922645_01606, CTZ23_06045, GCA_001922645_01608, GCA_001922645_01609, CTZ23_06025, CTZ23_06020, CTZ23_06015, CTZ23_06010, CTZ23_06005, GCA_001922645_01617 -> Mixed, incl. TAM protein secretion complex, and L-glutamate import
CTZ23_14390, CTZ23_06025, CTZ23_06020, CTZ23_06015, CTZ23_06010, CTZ23_06005 -> Mixed, incl. TAM protein secretion complex, and Fatty acid ligase activity
CTZ23_11060, CTZ23_11065, CTZ23_11070, CTZ23_11075, CTZ23_11080, CTZ23_11085 -> Mixed, incl. Rhodanese Homology Domain, and SNARE associated Golgi protein
CTZ23_03395, minE, minD, GCA_001922645_01386, GCA_001922645_01387, CTZ23_12015, CTZ23_12010, rep, CTZ23_11975, CTZ23_11970, CTZ23_11965, CTZ23_11960, CTZ23_11955 -> Mixed, incl. Regulation of cell cycle, and Phosphate acyltransferases
